GDP-L-fucose biosynthesis via de novo pathway in Aequorivita antarctica

Class: Nucleotide-sugar biosynthesis. Proteins placed by automatic annotation (unreviewed entries).

Sub-pathway: GDP-L-fucose from GDP-alpha-D-mannose
Step 2 of 2: GDP-L-fucose synthase (EC 1.1.1.271). Genes: fcl (ESU54_16050, A0A5C6YVQ9), fcl (ESU54_11855, A0A5C6YZ81)
  GDP-beta-L-fucose + NADP(+) = GDP-4-dehydro-alpha-D-rhamnose + NADPH + H(+) [RHEA:18885]
